MapMan bin: Amino acid metabolism > degradation > branched-chain amino acid > acyl-CoA dehydrogenase oxidation > ETF electron transfer flavoprotein heterodimer
Species: Trifolium pratense
Database: MapMan bin assignment (PLAZA 5.0)
Identifier: 4.2.7.8.1
Parent bin: Amino acid metabolism > degradation > branched-chain amino acid > acyl-CoA dehydrogenase oxidation
Child terms with annotated genes: Amino acid metabolism > degradation > branched-chain amino acid > acyl-CoA dehydrogenase oxidation > ETF electron transfer flavoprotein heterodimer > subunit alpha (1); Amino acid metabolism > degradation > branched-chain amino acid > acyl-CoA dehydrogenase oxidation > ETF electron transfer flavoprotein heterodimer > subunit beta (1)

Amino acid metabolism > degradation > branched-chain amino acid > acyl-CoA dehydrogenase oxidation > ETF electron transfer flavoprotein heterodimer > subunit alpha (1):
TPR.G25908

Amino acid metabolism > degradation > branched-chain amino acid > acyl-CoA dehydrogenase oxidation > ETF electron transfer flavoprotein heterodimer > subunit beta (1):
- TPR.G26440
